L-phenylalanine biosynthesis in Kyrpidia tusciae DSM 2912

Class: Amino-acid biosynthesis. Proteins placed by automatic annotation (unreviewed entries).

Sub-pathway: phenylpyruvate from prephenate
Step 1 of 1: prephenate dehydratase (EC 4.2.1.51). Genes: pheA (Btus_0943, D5WW51)
  prephenate + H(+) = 3-phenylpyruvate + CO2 + H2O [RHEA:21648]
